Chorismate biosynthesis in Mesorhizobium metallidurans STM 2683

Class: Metabolic intermediate biosynthesis. Proteins placed by automatic annotation (unreviewed entries).

Sub-pathway: chorismate from D-erythrose 4-phosphate and phosphoenolpyruvate
Step 1 of 7: 3-deoxy-7-phosphoheptulonate synthase (EC 2.5.1.54). Genes: aroG (MESS2_1140014, M5EGV8)
  D-erythrose 4-phosphate + phosphoenolpyruvate + H2O = 7-phospho-2-dehydro-3-deoxy-D-arabino-heptonate + phosphate [RHEA:14717]
Step 3 of 7: 3-dehydroquinate dehydratase (EC 4.2.1.10). Genes: aroQ (MESS2_350042, M5ERD8)
  3-dehydroquinate = 3-dehydroshikimate + H2O [RHEA:21096]
Step 4 of 7: shikimate dehydrogenase (NADP(+)) (EC 1.1.1.25). Genes: aroE (MESS2_1250031, M5EXD9)
  shikimate + NADP(+) = 3-dehydroshikimate + NADPH + H(+) [RHEA:17737]
Step 6 of 7: 3-phosphoshikimate 1-carboxyvinyltransferase (EC 2.5.1.19). Genes: aroA (MESS2_1080024, M5EGM2)
  3-phosphoshikimate + phosphoenolpyruvate = 5-O-(1-carboxyvinyl)-3-phosphoshikimate + phosphate [RHEA:21256]
Step 7 of 7: chorismate synthase (EC 4.2.3.5). Genes: aroC (MESS2_110052, M5EGX0)
  5-O-(1-carboxyvinyl)-3-phosphoshikimate = chorismate + phosphate [RHEA:21020]
